One subsystem of EMBL GEMs Pseudovibrio hongkongensis UST20140214 015B, a genome-scale metabolic model of Pseudovibrio hongkongensis UST20140214 015B: 5 reactions and 7 genes.
The model file names no subsystems; reactions are grouped by the subsystem or pathway that their identifiers have in BiGG, VMH, KEGG or MetaCyc, so a group may be only a fragment of its pathway.

reaction | equation | compartment | EC | gene rule | PMID
Malate synthase | Acetyl-CoA + Glyoxylate + H2O => CoA + H+ + L-Malate | cytosol | 2.3.3.9 | WP_068317963.1 | -
Malic enzyme (NADP) | L-Malate + NADP+ => CO2 + NADPH + Pyruvate | cytosol | 1.1.1.40 | WP_068310917.1 or WP_068318410.1 | -
Inorganic diphosphatase | H2O + Diphosphate => H+ + 2 Phosphate | cytosol | 3.6.1.1 | WP_068310554.1 or WP_068317617.1 or WP_082733779.1 | -
Inorganic triphosphatase | H2O + Inorganic triphosphate => H+ + Phosphate + Diphosphate | cytosol | 3.6.1.25 | WP_068317617.1 or WP_082733779.1 | -
Phosphoenolpyruvate carboxykinase | ATP + Oxaloacetate => ADP + CO2 + Phosphoenolpyruvate | cytosol | 4.1.1.49 | WP_068311434.1 | -

Subsystem: Anaplerotic Reactions